Siroheme biosynthesis in Sphingobium indicum BiD32

Class: Porphyrin-containing compound metabolism. Proteins placed by automatic annotation (unreviewed entries).

Sub-pathway: sirohydrochlorin from precorrin-2
Step 1 of 1: precorrin-2 dehydrogenase (EC 1.3.1.76). Genes: EBBID32_14790 (N1MIU7)
  precorrin-2 + NAD(+) = sirohydrochlorin + NADH + 2 H(+) [RHEA:15613]

Not placed at a step:
Other members. Genes: EBBID32_4830 (N1MGT5), EBBID32_12260 (N1MMQ6)
